Galactose metabolism in Vagococcus penaei

Class: Carbohydrate metabolism. Proteins placed by automatic annotation (unreviewed entries).

Member: galactokinase (EC 2.7.1.6). Genes: galK (BW732_08240, A0A1Q2D8T5)
  alpha-D-galactose + ATP = alpha-D-galactose 1-phosphate + ADP + H(+) [RHEA:13553]
Member: UDP-glucose--hexose-1-phosphate uridylyltransferase (EC 2.7.7.12). Genes: galT (BW732_08250, A0A1Q2D7F6)
  alpha-D-galactose 1-phosphate + UDP-alpha-D-glucose = alpha-D-glucose 1-phosphate + UDP-alpha-D-galactose [RHEA:13989]
Member: UDP-glucose 4-epimerase (EC 5.1.3.2). Genes: BW732_02195 (A0A1Q2D463), BW732_08245 (A0A1Q2D7A0)
  UDP-alpha-D-glucose = UDP-alpha-D-galactose [RHEA:22168]
